One subsystem of AGORA2 Tetragenococcus koreensis KCTC 3924, a genome-scale metabolic model of Tetragenococcus koreensis KCTC 3924, version 2.01: 11 reactions and 14 genes.

1. D-Fructose 1-Phosphate D-Glyceraldehyde-3-Phosphate-Lyase, EC 4.1.2.13
   D-Fructose 1-phosphate <=> Dihydroxyacetone phosphate + D-Glyceraldehyde  (cytosol)
   Genes: Tetragenococcus_koreensis_KCTC_3924__.RAST.CDS.2456 or Tetragenococcus_koreensis_KCTC_3924__.RAST.CDS.2393 or Tetragenococcus_koreensis_KCTC_3924__.RAST.CDS.1264 or Tetragenococcus_koreensis_KCTC_3924__.RAST.CDS.1251

2. Rhamnulose-1-phosphate aldolase, EC 4.1.2.19
   L-Rhamnulose 1-phosphate <=> Dihydroxyacetone phosphate + (S)-lactaldehyde  (cytosol)
   Genes: Tetragenococcus_koreensis_KCTC_3924__.RAST.CDS.2463

3. Hexokinase (D-Mannose:ATP), EC 2.7.1.1, 2.7.1.7
   ATP + D-Mannose => ADP + H+ + D-Mannose 6-phosphate  (cytosol)

4. Mannose-6-Phosphate Isomerase, EC 5.3.1.8
   D-Mannose 6-phosphate <=> D-Fructose 6-phosphate  (cytosol)
   Genes: Tetragenococcus_koreensis_KCTC_3924__.RAST.CDS.1977 or Tetragenococcus_koreensis_KCTC_3924__.RAST.CDS.2481

5. D-Fructose-6-phosphate D-erythrose-4-phosphate-lyase, EC 4.1.2.22
   D-Fructose 6-phosphate + phosphate => Acetyl phosphate + D-Erythrose 4-phosphate + H2O  (cytosol)
   Genes: Tetragenococcus_koreensis_KCTC_3924__.RAST.CDS.1861

6. mannitol-1-phosphate 5-dehydrogenase, EC 1.1.1.17
   D-Mannitol 1-phosphate + NAD+ <=> D-Fructose 6-phosphate + H+ + NADH  (cytosol)
   Genes: Tetragenococcus_koreensis_KCTC_3924__.RAST.CDS.2187

7. sorbitol-6-phosphate dehydrogenase, EC 1.1.1.140
   NAD+ + D-Sorbitol 6-phosphate <=> D-Fructose 6-phosphate + H+ + NADH  (cytosol)
   Genes: Tetragenococcus_koreensis_KCTC_3924__.RAST.CDS.2167

8. Phosphomannomutase, EC 5.4.2.8
   D-Mannose 1-phosphate <=> D-Mannose 6-phosphate  (cytosol)
   Genes: Tetragenococcus_koreensis_KCTC_3924__.RAST.CDS.1461

9. D-Sorbitol Dehydrogenase (D-Fructose Producing), EC 1.1.1.14, 1.1.1.15
   NAD+ + D-glucitol => D-Fructose + H+ + NADH  (cytosol)
   Genes: Tetragenococcus_koreensis_KCTC_3924__.RAST.CDS.2578

10. Hexokinase (D-Fructose:ATP), EC 2.7.1.1, 2.7.1.4
   ATP + D-Fructose => ADP + D-Fructose 6-phosphate + H+  (cytosol)
   Genes: Tetragenococcus_koreensis_KCTC_3924__.RAST.CDS.1810

11. xylose isomerase, EC 5.3.1.5
   D-glucose <=> D-Fructose  (cytosol)
   Genes: Tetragenococcus_koreensis_KCTC_3924__.RAST.CDS.2346

Genes: Tetragenococcus_koreensis_KCTC_3924__.RAST.CDS.1861, Tetragenococcus_koreensis_KCTC_3924__.RAST.CDS.2456, Tetragenococcus_koreensis_KCTC_3924__.RAST.CDS.2393, Tetragenococcus_koreensis_KCTC_3924__.RAST.CDS.1264, Tetragenococcus_koreensis_KCTC_3924__.RAST.CDS.1251, Tetragenococcus_koreensis_KCTC_3924__.RAST.CDS.1810, Tetragenococcus_koreensis_KCTC_3924__.RAST.CDS.2187, Tetragenococcus_koreensis_KCTC_3924__.RAST.CDS.1977, Tetragenococcus_koreensis_KCTC_3924__.RAST.CDS.2481, Tetragenococcus_koreensis_KCTC_3924__.RAST.CDS.1461, Tetragenococcus_koreensis_KCTC_3924__.RAST.CDS.2463, Tetragenococcus_koreensis_KCTC_3924__.RAST.CDS.2578, Tetragenococcus_koreensis_KCTC_3924__.RAST.CDS.2167, Tetragenococcus_koreensis_KCTC_3924__.RAST.CDS.2346

Subsystem: Fructose and mannose metabolism